Protein glycosylation in Leptotrombidium deliense

Class: Protein modification. Proteins placed by automatic annotation (unreviewed entries).

Member: alpha-1,3-mannosyl-glycoprotein 2-beta-N-acetylglucosaminyltransferase (EC 2.4.1.101). Genes: B4U80_11508 (A0A443SBZ4)
  N(4)-(alpha-D-Man-(1->3)-[alpha-D-Man-(1->3)-[alpha-D-Man-(1->6)]-alpha-D-Man-(1->6)]-beta-D-Man-(1->4)-beta-D-GlcNAc-(1->4)-beta-D-GlcNAc)-L-asparaginyl-[protein] (N-glucan mannose isomer 5A1,2) + UDP-N-acetyl-alpha-D-glucosamine = N(4)-{beta-D-GlcNAc-(1->2)-alpha-D-Man-(1->3)-[alpha-D-Man-(1->3)-[alpha-D-Man-(1->6)]-alpha-D-Man-(1->6)]-beta-D-Man-(1->4)-beta-D-GlcNAc-(1->4)-beta-D-GlcNAc}-L-asparaginyl-[protein] + UDP + H(+) [RHEA:11456]
Member: alpha-1,6-mannosyl-glycoprotein 2-beta-N-acetylglucosaminyltransferase (EC 2.4.1.143). Genes: B4U80_08067 (A0A443RW91), B4U80_03197 (A0A443S0A0), B4U80_10034 (A0A443S0N0), B4U80_09115 (A0A443S182), B4U80_09693 (A0A443S1Z7), B4U80_01026 (A0A443S2N4), B4U80_03421 (A0A443S5M9), B4U80_07274 (A0A443S8L3), B4U80_07175 (A0A443SAQ2), B4U80_13094 (A0A443SCS2)
  an N(4)-{beta-D-GlcNAc-(1->2)-alpha-D-Man-(1->3)-[alpha-D-Man-(1->6)]-beta-D-Man-(1->4)-beta-D-GlcNAc-(1->4)-beta-D-GlcNAc}-L-asparaginyl-[protein] + UDP-N-acetyl-alpha-D-glucosamine = N(4)-{beta-D-GlcNAc-(1->2)-alpha-D-Man-(1->3)-[beta-D-GlcNAc-(1->2)-alpha-D-Man-(1->6)]-beta-D-Man-(1->4)-beta-D-GlcNAc-(1->4)-beta-D-GlcNAc}-L-asparaginyl-[protein] + UDP + H(+) [RHEA:12941]
Member: UDP-N-acetylglucosamine--dolichyl-phosphate N-acetylglucosaminephosphotransferase (EC 2.7.8.15). Genes: B4U80_05224 (A0A443SA49)
  a di-trans,poly-cis-dolichyl phosphate + UDP-N-acetyl-alpha-D-glucosamine = an N-acetyl-alpha-D-glucosaminyl-diphospho-di-trans,poly-cis-dolichol + UMP [RHEA:13289]
Member: dolichyldiphosphatase (EC 3.6.1.43). Genes: B4U80_11577 (A0A443SIU1)
  a di-trans,poly-cis-dolichyl diphosphate + H2O = a di-trans,poly-cis-dolichyl phosphate + phosphate + H(+) [RHEA:14385]
Member: xylosylprotein 4-beta-galactosyltransferase (EC 2.4.1.133). Genes: B4U80_08869 (A0A443SQU6)
  3-O-(beta-D-xylosyl)-L-seryl-[protein] + UDP-alpha-D-galactose = 3-O-(beta-D-galactosyl-(1->4)-beta-D-xylosyl)-L-seryl-[protein] + UDP + H(+) [RHEA:15297]
Member: dolichyl-phosphate-mannose--protein mannosyltransferase (EC 2.4.1.109). Genes: B4U80_03457 (A0A443SA15), B4U80_09584 (A0A443SGP3), B4U80_11189 (A0A443STH8)
  a di-trans,poly-cis-dolichyl beta-D-mannosyl phosphate + L-seryl-[protein] = 3-O-(alpha-D-mannosyl)-L-seryl-[protein] + a di-trans,poly-cis-dolichyl phosphate + H(+) [RHEA:17377]
  a di-trans,poly-cis-dolichyl beta-D-mannosyl phosphate + L-threonyl-[protein] = 3-O-(alpha-D-mannosyl)-L-threonyl-[protein] + a di-trans,poly-cis-dolichyl phosphate + H(+) [RHEA:53396]
Member: dolichyl-phosphate beta-D-mannosyltransferase (EC 2.4.1.83). Genes: B4U80_08945 (A0A443SQA1)
  a di-trans,poly-cis-dolichyl phosphate + GDP-alpha-D-mannose = a di-trans,poly-cis-dolichyl beta-D-mannosyl phosphate + GDP [RHEA:21184]
Member: dolichyl-diphosphooligosaccharide--protein glycotransferase (EC 2.4.99.18). Genes: B4U80_03724 (A0A443SHF4), B4U80_10157 (A0A443SRW5)
  a di-trans,poly-cis-dolichyl diphosphooligosaccharide + L-asparaginyl-[protein] = N(4)-(oligosaccharide-(1->4)-N-acetyl-beta-D-glucosaminyl-(1->4)-N-acetyl-beta-D-glucosaminyl)-L-asparaginyl-[protein] + a di-trans,poly-cis-dolichyl diphosphate + H(+) [RHEA:22980]
Member: galactosylgalactosylxylosylprotein 3-beta-glucuronosyltransferase (EC 2.4.1.135). Genes: B4U80_05244 (A0A443S990), B4U80_01317 (A0A443SG85)
  3-O-(beta-D-galactosyl-(1->3)-beta-D-galactosyl-(1->4)-beta-D-xylosyl)-L-seryl-[protein] + UDP-alpha-D-glucuronate = 3-O-(beta-D-GlcA-(1->3)-beta-D-Gal-(1->3)-beta-D-Gal-(1->4)-beta-D-Xyl)-L-seryl-[protein] + UDP + H(+) [RHEA:24168]
Member: GDP-Man:Man1GlcNAc2-PP-dolichol alpha-1,3-mannosyltransferase (EC 2.4.1.132); GDP-Man:Man2GlcNAc2-PP-dolichol alpha-1,6-mannosyltransferase (EC 2.4.1.257). Genes: B4U80_07239 (A0A443SH12)
  a beta-D-Man-(1->4)-beta-D-GlcNAc-(1->4)-alpha-D-GlcNAc-diphospho-di-trans,poly-cis-dolichol + GDP-alpha-D-mannose = an alpha-D-Man-(1->3)-beta-D-Man-(1->4)-beta-D-GlcNAc-(1->4)-alpha-D-GlcNAc-diphospho-di-trans,poly-cis-dolichol + GDP + H(+) [RHEA:29515]
  an alpha-D-Man-(1->3)-beta-D-Man-(1->4)-beta-D-GlcNAc-(1->4)-alpha-D-GlcNAc-diphospho-di-trans,poly-cis-dolichol + GDP-alpha-D-mannose = an alpha-D-Man-(1->3)-[alpha-D-Man-(1->6)]-beta-D-Man-(1->4)-beta-D-GlcNAc-(1->4)-alpha-D-GlcNAc-diphospho-di-trans,poly-cis-dolichol + GDP + H(+) [RHEA:29519]
Member: GDP-Man:Man3GlcNAc2-PP-dolichol alpha-1,2-mannosyltransferase (EC 2.4.1.131). Genes: B4U80_05180 (A0A443SBJ8)
  an alpha-D-Man-(1->3)-[alpha-D-Man-(1->6)]-beta-D-Man-(1->4)-beta-D-GlcNAc-(1->4)-alpha-D-GlcNAc-diphospho-di-trans,poly-cis-dolichol + 2 GDP-alpha-D-mannose = an alpha-D-Man-(1->2)-alpha-D-Man-(1->2)-alpha-D-Man-(1->3)-[alpha-D-Man-(1->6)]-beta-D-Man-(1->4)-beta-D-GlcNAc-(1->4)-alpha-D-GlcNAc-diphospho-di-trans,poly-cis-dolichol + 2 GDP + 2 H(+) [RHEA:29523]
Member: dolichyl-P-Man:Man7GlcNAc2-PP-dolichol alpha-1,6-mannosyltransferase (EC 2.4.1.260). Genes: B4U80_05601 (A0A443SUN9)
  an alpha-D-Man-(1->2)-alpha-D-Man-(1->2)-alpha-D-Man-(1->3)-[alpha-D-Man-(1->2)-alpha-D-Man-(1->3)-alpha-D-Man-(1->6)]-beta-D-Man-(1->4)-beta-D-GlcNAc-(1->4)-alpha-D-GlcNAc-diphospho-di-trans,poly-cis-dolichol + a di-trans,poly-cis-dolichyl beta-D-mannosyl phosphate = an alpha-D-Man-(1->2)-alpha-D-Man-(1->2)-alpha-D-Man-(1->3)-[alpha-D-Man-(1->2)-alpha-D-Man-(1->3)-[alpha-D-Man-(1->6)]-alpha-D-Man-(1->6)]-beta-D-Man-(1->4)-beta-D-GlcNAc-(1->4)-alpha-D-GlcNAc-diphospho-di-trans,poly-cis-dolichol + a di-trans,poly-cis-dolichyl phosphate + H(+) [RHEA:29535]
Member. Genes: B4U80_09574 (A0A443SL48)
  3-O-[beta-D-Xyl-(1->4)-Rib-ol-P-Rib-ol-P-3-beta-D-GalNAc-(1->3)-beta-D-GlcNAc-(1->4)-(O-6-P-alpha-D-Man)]-Thr-[protein] + UDP-alpha-D-glucuronate = 3-O-[beta-D-GlcA-(1->3)-beta-D-Xyl-(1->4)-Rib-ol-P-Rib-ol-P-3-beta-D-GalNAc-(1->3)-beta-D-GlcNAc-(1->4)-(O-6-P-alpha-D-Man)]-Thr-[protein] + UDP + H(+) [RHEA:46860]
Member: polypeptide N-acetylgalactosaminyltransferase (EC 2.4.1.41). Genes: B4U80_06541 (A0A443SP51), B4U80_09393 (A0A443SW92)
  L-threonyl-[protein] + UDP-N-acetyl-alpha-D-galactosamine = a 3-O-[N-acetyl-alpha-D-galactosaminyl]-L-threonyl-[protein] + UDP + H(+) [RHEA:52424]
  L-seryl-[protein] + UDP-N-acetyl-alpha-D-galactosamine = a 3-O-[N-acetyl-alpha-D-galactosaminyl]-L-seryl-[protein] + UDP + H(+) [RHEA:23956]
Member: dolichyl-phosphate-mannose--protein mannosyltransferase (EC 2.4.1.109). Genes: B4U80_04421 (A0A443STJ9), B4U80_10482 (A0A443SUE7)
  a di-trans,poly-cis-dolichyl beta-D-mannosyl phosphate + L-threonyl-[protein] = 3-O-(alpha-D-mannosyl)-L-threonyl-[protein] + a di-trans,poly-cis-dolichyl phosphate + H(+) [RHEA:53396]
  a di-trans,poly-cis-dolichyl beta-D-mannosyl phosphate + L-seryl-[protein] = 3-O-(alpha-D-mannosyl)-L-seryl-[protein] + a di-trans,poly-cis-dolichyl phosphate + H(+) [RHEA:17377]
Member. Genes: B4U80_07268 (A0A443SUV3)
  3-O-(alpha-D-mannosyl)-L-threonyl-[protein] + UDP-N-acetyl-alpha-D-glucosamine = 3-O-(N-acetyl-beta-D-glucosaminyl-(1->2)-alpha-D-mannosyl)-L-threonyl-[protein] + UDP + H(+) [RHEA:54128]
Member. Genes: B4U80_10989 (A0A443SJB6)
  N(4)-(alpha-D-Man-(1->2)-alpha-D-Man-(1->2)-alpha-D-Man-(1->3)-[alpha-D-Man-(1->2)-alpha-D-Man-(1->3)-[alpha-D-Man-(1->2)-alpha-D-Man-(1->6)]-alpha-D-Man-(1->6)]-beta-D-Man-(1->4)-beta-D-GlcNAc-(1->4)-beta-D-GlcNAc)-L-asparaginyl-[protein] (N-glucan mannose isomer 9A1,2,3B1,2,3) + UDP-alpha-D-glucose = N(4)-(alpha-D-Glc-(1->3)-alpha-D-Man-(1->2)-alpha-D-Man-(1->2)-alpha-D-Man-(1->3)-[alpha-D-Man-(1->2)-alpha-D-Man-(1->3)-[alpha-D-Man-(1->2)-alpha-D-Man-(1->6)]-alpha-D-Man-(1->6)]-beta-D-Man-(1->4)-beta-D-GlcNAc-(1->4)-beta-D-GlcNAc)-L-asparaginyl-[protein] + UDP + H(+) [RHEA:61304]
Member: peptide-O-fucosyltransferase (EC 2.4.1.221). Genes: B4U80_00054 (A0A443S3X3)
  L-seryl-[protein] + GDP-beta-L-fucose = 3-O-(alpha-L-fucosyl)-L-seryl-[protein] + GDP + H(+) [RHEA:63644]
  L-threonyl-[protein] + GDP-beta-L-fucose = 3-O-(alpha-L-fucosyl)-L-threonyl-[protein] + GDP + H(+) [RHEA:70491]
Member: polyprenal reductase (EC 1.3.1.94). Genes: B4U80_03498 (A0A443S876), B4U80_02051 (A0A443SHE0)
  a di-trans,poly-cis-dolichal + NADP(+) = a di-trans,poly-cis-polyprenal + NADPH + H(+) [RHEA:80727]
Other members. Genes: B4U80_02513 (A0A443Q9C9), B4U80_10234 (A0A443RSP2), B4U80_08665 (A0A443RTS9), B4U80_10623 (A0A443RW64), B4U80_03754 (A0A443RWS1), B4U80_03753 (A0A443RWT4), B4U80_05977 (A0A443RX29), B4U80_01404 (A0A443RXE2), B4U80_06677 (A0A443RZ72), B4U80_01279 (A0A443RZ75), B4U80_10006 (A0A443RZP7), B4U80_06029 (A0A443RZW7), B4U80_03198 (A0A443S073), B4U80_02774 (A0A443S250), B4U80_02578 (A0A443S2T6), B4U80_04711 (A0A443S3N4), B4U80_00962 (A0A443S3W0), B4U80_03785 (A0A443S597), B4U80_01327 (A0A443S5T4), B4U80_04077 (A0A443S789), B4U80_02323 (A0A443S824), B4U80_07264 (A0A443S9M5), B4U80_09287 (A0A443S9V9), B4U80_00038 (A0A443SBB2), B4U80_02038 (A0A443SBP6), B4U80_08527 (A0A443SC48), B4U80_02084 (A0A443SC68), B4U80_03925 (A0A443SCE7), B4U80_03926 (A0A443SCR6), B4U80_04798 (A0A443SCW1), B4U80_03851 (A0A443SD61), B4U80_07226 (A0A443SE95), B4U80_04164 (A0A443SEK4), B4U80_00843 (A0A443SF36), B4U80_10838 (A0A443SFW7), B4U80_03029 (A0A443SGV8), B4U80_10589 (A0A443SJA4), B4U80_07407 (A0A443SKZ8), B4U80_10386 (A0A443SPA2), B4U80_02193 (A0A443SPI7), B4U80_01541 (A0A443SQY5), B4U80_07513 (A0A443SSA1), B4U80_00294 (A0A443SSE8), B4U80_10809 (A0A443SWH7)
